Organism: Trifolium pratense
Source: MapMan bin assignment (PLAZA 5.0)

Genes assigned to this bin (2):
- TPR.G16923
- TPR.G32287

MapMan bin: Cytoskeleton organisation > microfilament network > actin-membrane compartment interaction > NET-type actin-membrane nexus protein families > actin-binding protein (NET3)
Identifier: 20.2.5.1.3
Parent bin: Cytoskeleton organisation > microfilament network > actin-membrane compartment interaction > NET-type actin-membrane nexus protein families
